3-deoxy-D-manno-octulosonate biosynthesis in Bordetella flabilis

Class: Carbohydrate biosynthesis. Proteins placed by automatic annotation (unreviewed entries).

Sub-pathway: 3-deoxy-D-manno-octulosonate from D-ribulose 5-phosphate
Step 2 of 3: 3-deoxy-8-phosphooctulonate synthase (EC 2.5.1.55). Genes: kdsA (BAU07_17975, A0A193GHJ4)
  D-arabinose 5-phosphate + phosphoenolpyruvate + H2O = 3-deoxy-alpha-D-manno-2-octulosonate-8-phosphate + phosphate [RHEA:14053]
